Organism: Glossina brevipalpis. Proteins placed by automatic annotation (unreviewed entries).

Other members. Genes: GBRI019883 (A0A1A9WHG1)

Pathway: fatty acid metabolism (lipid metabolism) in Glossina brevipalpis.
